Photosystem I in Gymnodinialimonas ceratoperidinii J12C1-MA-4

Genome GCF_019297855.1 (Alphaproteobacteria); 1 of 17 orthologous groups present.

- Ycf37, Photosystem I assembly protein Ycf37, contains TPR repeats (COG5714): KYE46_RS06080 (WP_247716932.1, 160 aa)
Not found in this genome: PsaA (COG5701), PsaB (COG5702), PsaC (COG5703), PsaD (COG5704), PsaE (COG5705), PsaF (COG5706), PsaI (COG5707), PsaJ (COG5708), PsaK (COG5709), PsaL (COG5710), PsaM (COG5711), Ycf4 (COG5712), Ycf3 (COG5713), Ycf33 (COG5715), LHCA5 (COG5743), PsaX (COG5745)
